N-acetylmuramate degradation in Avrilella dinanensis

Class: Amino-sugar metabolism. Proteins placed by automatic annotation (unreviewed entries).

Member: N-acetylmuramic acid 6-phosphate etherase (EC 4.2.1.126). Genes: murQ (CDL10_07365, A0A2M9R6H5)
  N-acetyl-D-muramate 6-phosphate + H2O = N-acetyl-D-glucosamine 6-phosphate + (R)-lactate [RHEA:26410]
